# Caprolactam degradation - Azotobacter vinelandii DJ
KEGG pathway avn00930
Organism: Azotobacter vinelandii DJ (Prokaryotes > Bacteria > other Gammaproteobacteria > Azotobacter)
Projected from a reference pathway through KEGG orthologs, so not all of it need apply to this organism.
Class: Metabolism > Xenobiotics biodegradation and metabolism

Reactions:
5-Carboxy-2-pentenoyl-CoA => (3S)-3-Hydroxyadipyl-CoA. 5-Carboxy-2-pentenoyl-CoA + H2O <=> (3S)-3-Hydroxyadipyl-CoA (R06942, EC 4.2.1.17). Catalysed by enoyl-CoA hydratase: Avin_10710; 3-hydroxyacyl-CoA dehydrogenase / enoyl-CoA hydratase / 3-hydroxybutyryl-CoA epimerase / enoyl-CoA isomerase: fadB1 (Avin_14440).
(3S)-3-Hydroxyadipyl-CoA => 3-Oxoadipyl-CoA. (3S)-3-Hydroxyadipyl-CoA + NAD+ <=> 3-Oxoadipyl-CoA + NADH + H+ (R06941, EC 1.1.1.35). Catalysed by 3-hydroxyacyl-CoA dehydrogenase / enoyl-CoA hydratase / 3-hydroxybutyryl-CoA epimerase / enoyl-CoA isomerase: fadB1.
